# Quorum sensing - Corynebacterium suranareeae
KEGG pathway csur02024
Organism: Corynebacterium suranareeae (Prokaryotes > Bacteria > Actinomycetota > Corynebacterium)
Derived from the reference map by orthology, which does not show that the pathway is active here.
Class: Cellular Processes > Cellular community - prokaryotes

Genes
* trpE (N24_3120): anthranilate synthase component I [K01657; EC 4.1.3.27]
* trpG (N24_3121): anthranilate synthase component II [K01658; EC 4.1.3.27]
* aroG (N24_2251): 3-deoxy-D-arabinoheptulosonate-7-phosphate synthase [K01626; EC 2.5.1.54]
* aroG (N24_1111): phospho-2-dehydro-3-deoxyheptonate aldolase [K01626; EC 2.5.1.54]
* N24_2361: acyl-CoA synthetase [K01897; EC 6.2.1.3]
* N24_0538: long-chain-fatty-acid--CoA ligase [K01897; EC 6.2.1.3]
* glxR (N24_0418): cAMP-binding domain-containing protein [K10914]
* ribD (N24_1679): pyrimidine reductase [K11752; EC 3.5.4.26, 1.1.1.193]
* N24_1190: integral membrane protein [K09936]
* N24_2061: peptide ABC transporter peptide-binding protein [K15580]
* N24_2448: peptide ABC transporter peptide-binding protein [K15580]
* N24_2062: peptide ABC transporter permease [K15581]
* N24_2063: peptide ABC transporter permease [K15582]
* N24_2064: peptide ABC transporter ATP-binding protein [K10823, K15583]
* dciAE (N24_1742): dipeptide-binding protein DciAE [K02035]
* N24_2380: ABC transporter substrate-binding protein [K02035]
* N24_2517: ABC transporter periplasmic component [K02035]
* N24_2736: ABC transporter periplasmic component [K02035]
* N24_0062: dipeptide ABC transporter substrate-binding protein [K02035]
* N24_0512: peptide ABC transporter substrate-binding protein [K02035]
* N24_2381: ABC transporter permease [K02033]
* N24_2516: ABC transporter permease [K02033]
* N24_2737: ABC transporter permease [K02033]
* N24_0059: dipeptide ABC transporter permease [K02033]
* N24_0511: peptide ABC transporter membrane spanning protein [K02033]
* N24_2382: ABC transporter permease [K02034]
* N24_2515: ABC transporter permease [K02034]
* N24_2738: ABC transporter ATP-binding protein/permease [K02031]
* N24_0060: dipeptide ABC transporter permease [K02034]
* N24_0510: peptide ABC transporter permease [K02034]
* N24_2383: ABC transporter ATP-binding protein [K02031]
* N24_2514: ABC transporter ATP-binding protein [K02031]
* N24_0061: dipeptide ABC transporter ATPase [K02031]
* N24_0509: peptide ABC transporter ATPase [K02031]
* N24_2739: ABC transporter ATPase [K02032]
* oxaA (N24_3043): inner membrane protein translocase [K03217]
* N24_3194: inner membrane protein translocase component YidC [K03217]
* secE (N24_0615): preprotein translocase subunit SecE [K03073]
* secG (N24_1666): preprotein translocase subunit SecG [K03075]
* secY (N24_0694): preprotein translocase subunit SecY [K03076]
* secN (N24_1745): preprotein translocase subunit secN [K03210]
* secA2 (N24_1532): preprotein translocase subunit SecA [K03070; EC 7.4.2.8]
* secA (N24_0882): preprotein translocase subunit SecA [K03070; EC 7.4.2.8]
* ftsY (N24_2134): cell division protein FtsY [K03110]
* N24_2129: signal recognition particle GTPase [K03106; EC 3.6.5.4]
